Exchange/demand reaction in Megamonas funiformis YIT 11815
Subsystem of AGORA2 Megamonas funiformis YIT 11815, a genome-scale metabolic model of Megamonas funiformis YIT 11815, version 2.01. It holds 166 reactions and 111 genes.
Reactions are grouped by the subsystem they have in other AGORA2 strains.

1. Demand for ATP, Cytosolic
   ATP + H2O => ADP + H+ + phosphate  (cytoplasm)

2. DNA replication
   => DNA replication  (cytoplasm)
   Genes: unknown genes and g.27486.CDS.1599 and unknown gene and g.27486.CDS.2311 and g.27486.CDS.1024 and (g.27486.CDS.1678 or g.27486.CDS.349) and (g.27486.CDS.1868 or g.27486.CDS.1630) and g.27486.CDS.1579 and g.27486.CDS.806 and g.27486.CDS.1344 and (g.27486.CDS.2331 or g.27486.CDS.1600 or g.27486.CDS.75 or g.27486.CDS.66 or g.27486.CDS.164) and g.27486.CDS.1282 and g.27486.CDS.1070 and g.27486.CDS.1182 and g.27486.CDS.150 and g.27486.CDS.1055 and g.27486.CDS.1752 and g.27486.CDS.1705 and unknown genes and g.27486.CDS.964 and g.27486.CDS.167

3. Protein biosynthesis
   => Protein biosynthesis  (cytoplasm)
   Genes: g.27486.CDS.935 and g.27486.CDS.585 and g.27486.CDS.1176 and g.27486.CDS.1538 and g.27486.CDS.1510 and g.27486.CDS.114 and g.27486.CDS.1062 and g.27486.CDS.1662 and g.27486.CDS.1212 and g.27486.CDS.1877 and g.27486.CDS.1776 and g.27486.CDS.1123 and g.27486.CDS.1445 and g.27486.CDS.1036 and g.27486.CDS.1858 and g.27486.CDS.1909 and g.27486.CDS.1921 and g.27486.CDS.1889 and g.27486.CDS.1269 and g.27486.CDS.1867 and g.27486.CDS.738 and unknown gene and g.27486.CDS.1346 and g.27486.CDS.1283 and g.27486.CDS.1790 and g.27486.CDS.721 and g.27486.CDS.1525 and g.27486.CDS.1646 and g.27486.CDS.1913 and g.27486.CDS.1299 and g.27486.CDS.1392 and g.27486.CDS.1506 and g.27486.CDS.1109 and g.27486.CDS.256 and g.27486.CDS.1159 and g.27486.CDS.1224 and g.27486.CDS.298 and g.27486.CDS.2409 and g.27486.CDS.1205 and g.27486.CDS.1001 and g.27486.CDS.1892 and g.27486.CDS.205 and g.27486.CDS.13 and g.27486.CDS.999 and g.27486.CDS.1564 and g.27486.CDS.1737 and g.27486.CDS.1629 and g.27486.CDS.1221 and g.27486.CDS.1256 and g.27486.CDS.1458 and g.27486.CDS.1884 and g.27486.CDS.1052 and g.27486.CDS.1938 and g.27486.CDS.1661 and g.27486.CDS.1558 and g.27486.CDS.1315 and g.27486.CDS.1146 and g.27486.CDS.1912 and g.27486.CDS.2165 and g.27486.CDS.1692 and g.27486.CDS.1383 and g.27486.CDS.1665 and g.27486.CDS.846 and g.27486.CDS.1528 and g.27486.CDS.1257 and g.27486.CDS.1092 and g.27486.CDS.1713 and g.27486.CDS.1259 and g.27486.CDS.1659 and g.27486.CDS.1502 and g.27486.CDS.1485 and g.27486.CDS.403 and g.27486.CDS.974 and g.27486.CDS.1326 and g.27486.CDS.1806 and g.27486.CDS.1720 and g.27486.CDS.2369

4. RNA transcription
   => RNA transcription  (cytoplasm)
   Genes: g.27486.CDS.1730 and g.27486.CDS.105 and g.27486.CDS.1481 and g.27486.CDS.1863 and g.27486.CDS.1813 and unknown gene and g.27486.CDS.1387 and g.27486.CDS.1812 and g.27486.CDS.153 and g.27486.CDS.1562 and g.27486.CDS.1126 and g.27486.CDS.89 and unknown gene

Boundary reactions, cytoplasm, leaves the system: 2-(Hydroxymethyl)phenol; 5-Methylthio-D-ribose; S-Adenosyl-4-methylthio-2-oxobutanoate; Hydroquinone; Sodium; Biotin; 5-Deoxyadenosine; L-homocysteine; KDO(2)-lipid IV(A) with laurate; teichuronic acid (GlcA + GalNac, 45 repeating unit); [ThiS protein].

Boundary reactions, cytoplasm, both ways: 4,5-dihydroxy-2,3-pentanedione; Produced biomass; Sulfur; Thiocarboxy-[ThiS protein].

Boundary reactions, extracellular, both ways: 2-Demethylmenaquinone 8; 4-Amino-5-hydroxymethyl-2-methylpyrimidine; 5-Fluorouracil; Acetate; N-acetyl-D-glucosamine; Adenosine; Adenosylcobalamin; D-alanine; L-alanine; L-alanyl-L-aspartate; L-alanyl-L-glutamine; L-alanyl-L-glutamate; L-alanylglycine; L-alanyl-L-histidine; L-alanyl-L-leucine; L-alanyl-L-threonine; L-arabinose; Arbutin; Arsenobetaine; L-asparagine; arsenite; arsenate; L-aspartate; (R)-3-hydroxybutyrate; Biotin; calcium(2+); Cob(I)alamin; Cob(II)alamin; Cadmium; cellobiose; L-cysteinylglycine; Chloride; Carbon dioxide; Co2+; chromate; crotonobetaine; Cu2+; Cytidine; 2-deoxyadenosine; Deoxycytidine; laurate; Dextrin; Gemcitabine; 2,2-Difluorodeoxyuridine; Deoxyguanosine; Deoxyinosine; Deoxyuridine; 5-Fluorocytosine; Fe2+; Fe3+; Folate; Formate; D-Fructose; Fumarate; D-Galactose; galactitol; D-Galacturonate; D-Glucosamine; gamma-butyrobetaine; glycolaldehyde; D-glucose; D-gluconate; D-glucuronate; L-glutamine; L-glutamate; Glycine; Glycyl-L-asparagine; Glycyl-L-aspartate; glycine betaine; Gly-Cys; Glycyl-L-glutamine; Glycyl-L-glutamate; Glycylleucine; Glycyl-L-methionine; Glycylphenylalanine; Glycylproline; Glycyl-L-tyrosine; Guanine; proton; Water; Hg2+; L-histidine; Hypoxanthine; L-isoleucine; myo-inositol; Inosine; potassium; L-lactate; Lactulose; Lactose; L-leucine; L-malate; Maltose; D-Mannose; mannotriose (beta-1,4); Melibiose; D-Methionine; L-methionine; L-methionyl-L-alanine; L-Methionine Sulfoxide; magnesium; Mn2+; D-Mannitol; Menaquinone 8; Sodium; Nicotinate; Ammonium; Nitrite; Nitrate; O2; Lead; p-Cresol; L-phenylalanine; Protoheme; hydrogenphosphate; Pimelate; (R)-Pantothenate; Propionate; Diphosphate; L-proline; Pyridoxamine; Pyridoxal; Pyridoxine; Ubiquinone-8; Raffinose; Riboflavin; Salicin; D-glucitol; D-serine; L-serine; Siroheme; sulfate; Stachyose; Succinate; Sucrose; Taurine; Thiamin; Thymidine; Trehalose; L-tryptophan; tetradecanoate (n-C14:0); L-tyrosine; uracil; Uridine; L-valine; aldehydo-D-xylose; Zinc.